A KEGG organism pathway
Organism: Nocardia sp. CS682 (Prokaryotes > Bacteria > Actinomycetota > Nocardia)
Derived from the reference map by orthology, which does not show that the pathway is active here.

Genes
- DMB37_16305: 5-formyltetrahydrofolate cyclo-ligase [K01934; EC 6.3.3.2]
- DMB37_16590: dihydrofolate reductase [K00287; EC 1.5.1.3]
- DMB37_02115: serine hydroxymethyltransferase [K00600; EC 2.1.2.1]
- DMB37_14970: serine hydroxymethyltransferase [K00600; EC 2.1.2.1]
- DMB37_16585: thymidylate synthase [K00560; EC 2.1.1.45]
- metH (DMB37_05965): methionine synthase [K00548; EC 2.1.1.13]

This pathway is Folate transport and metabolism - Nocardia sp. CS682.
KEGG pathway noz04981
Class: Organismal Systems > Digestive system
